EMBL GEMs Nocardia niigatensis NBRC 100131: Fructose and mannose metabolism
Organism: Nocardia niigatensis NBRC 100131
3 reactions and 4 genes.
The model file names no subsystems; reactions are grouped by the subsystem or pathway that their identifiers have in BiGG, VMH, KEGG or MetaCyc, so a group may be only a fragment of its pathway.

reaction | equation | compartment | EC | gene rule | PMID
D Fructose 1 phosphate D glyceraldehyde 3 phosphate lyase | D-Fructose 1-phosphate ⇌ Dihydroxyacetone phosphate + D-Glyceraldehyde | cytosol | 4.1.2.13 | WP_040860367.1 | -
Mannose 1 phosphate guanylyltransferase | GTP + H+ + D-Mannose 1-phosphate → GDP-D-mannose + Diphosphate | cytosol | 2.7.7.13 | WP_040861046.1 | -
D sorbitol dehydrogenase  D fructose producing | NAD+ + D-Sorbitol → D-Fructose + H+ + NADH | cytosol | 1.1.1.15 | WP_040858316.1 or WP_040860164.1 | -

Genes: WP_040860367.1, WP_040861046.1, WP_040858316.1, WP_040860164.1